A KEGG organism pathway
Organism: Methylophilus medardicus (Prokaryotes > Bacteria > Betaproteobacteria > Methylophilus)
The steps and any description are KEGG's general ones. This genome's genes are matched to them by orthology.
Only part of this genome's gene assignments is listed here.

## Reactions
- di-trans,poly-cis-Undecaprenyl diphosphate => di-trans,poly-cis-Undecaprenyl phosphate. di-trans,poly-cis-Undecaprenyl diphosphate + H2O <=> di-trans,poly-cis-Undecaprenyl phosphate + Orthophosphate (R05627, EC 3.6.1.27). Catalysed by undecaprenyl-diphosphatase: FIU01_11940.

The pathway described above: Teichoic acid biosynthesis - Methylophilus medardicus
KEGG pathway mmec00552
Class: Metabolism > Glycan biosynthesis and metabolism

Teichoic acids (TAs) are a class of cell surface glycopolymers found in the cell wall of Gram-positive bacteria. They are anionic polymers consisting of glycerol phosphate (GroP) or ribitol phosphate (RboP) repeat units linked by phosphodiester bonds. There are two types of teichoic acids: wall teichoic acid (WTA), which is attached to peptidoglycan by a disaccharide linkage unit, and lipoteichoic acid (LTA), which is attached to the plasma membrane by the Glc-DAG anchor. The repat units of both WTA and LTA may further be modified by glycosyl residues and/or D-alanine esters, generating structural variations.
